A KEGG organism pathway
Organism: Enterobacter pseudoroggenkampii (Prokaryotes > Bacteria > Enterobacteria > Enterobacter)
The steps and any description are KEGG's general ones. This genome's genes are matched to them by orthology.

[Reaction sequence 1]
Step 1: D-Glucose 1-phosphate => ADP-glucose. ATP + D-Glucose 1-phosphate <=> Diphosphate + ADP-glucose (R00948, EC 2.7.7.27). Catalysed by glucose-1-phosphate adenylyltransferase: glgC (QVH39_21660).
Step 2: ADP-glucose => Amylose. ADP-glucose + Amylose <=> ADP + Amylose (R02421, EC 2.4.1.21). Catalysed by starch synthase: glgA (QVH39_21655).
Step 3: Amylose <=> Starch (R02110, EC 2.4.1.18). Catalysed by 1,4-alpha-glucan branching enzyme: glgB (QVH39_21670).
Step 4: Starch => Maltodextrin. Starch + n H2O <=> (n+1) Maltodextrin (R11261, EC 3.2.1.68). Catalysed by isoamylase: glgX (QVH39_11865).
Step 5: Maltodextrin <=> 1-alpha-D-[(1->4)-alpha-D-Glucosyl](n-1)-alpha-D-glucopyranoside (R01824, EC 5.4.99.15). Catalysed by (1->4)-alpha-D-glucan 1-alpha-D-glucosylmutase: treY (QVH39_11870).
Step 6: 1-alpha-D-[(1->4)-alpha-D-Glucosyl](n-1)-alpha-D-glucopyranoside => alpha,alpha-Trehalose. 1-alpha-D-[(1->4)-alpha-D-Glucosyl](n-1)-alpha-D-glucopyranoside + H2O <=> alpha,alpha-Trehalose + Maltodextrin (R11256, EC 3.2.1.141). Catalysed by maltooligosyltrehalose trehalohydrolase: treZ (QVH39_11875).

[Reaction sequence 2]
Step 1: Starch => D-Glucose 1-phosphate. Starch + Orthophosphate <=> Amylose + D-Glucose 1-phosphate (R02111, EC 2.4.1.1). Catalysed by glycogen phosphorylase: malP (QVH39_21620), glgP (QVH39_21650), QVH39_12790; 4-alpha-glucanotransferase: malQ (QVH39_21615); glycogen debranching enzyme: glgX (QVH39_21665).
Step 2: D-Glucose 1-phosphate <=> D-Glucose 6-phosphate (R08639, EC 5.4.2.2). Catalysed by phosphoglucomutase: pgm (QVH39_06240).

[Further reactions]
* D-Glucose 1-phosphate => UDP-glucose. UTP + D-Glucose 1-phosphate <=> Diphosphate + UDP-glucose (R00289, EC 2.7.7.9). Catalysed by UTP--glucose-1-phosphate uridylyltransferase: galU (QVH39_13280), galF (QVH39_15230).
* D-Glucose => D-Glucose 6-phosphate. ATP + D-Glucose <=> ADP + D-Glucose 6-phosphate (R00299, EC 2.7.1.2). Catalysed by glucokinase: glk (QVH39_16570).
* alpha,alpha-Trehalose => D-Glucose. alpha,alpha-Trehalose + H2O <=> 2 D-Glucose (R00010, EC 3.2.1.28). Catalysed by alpha,alpha-trehalase: QVH39_21950, QVH39_13930.
* beta-D-Glucose 1-phosphate <=> D-Glucose 6-phosphate (R11310, EC 5.4.2.6). Catalysed by beta-phosphoglucomutase: pgmB (QVH39_12850).
* D-Glucose 6-phosphate <=> D-Fructose 6-phosphate (R00771, EC 5.3.1.9). Catalysed by glucose-6-phosphate isomerase: pgi (QVH39_01245).
* UDP-glucose + D-Glucose 6-phosphate => alpha,alpha'-Trehalose 6-phosphate. UDP-glucose + alpha-D-Glucose 6-phosphate <=> UDP + alpha,alpha'-Trehalose 6-phosphate (R02737, EC 2.4.1.15). Catalysed by trehalose 6-phosphate synthase: otsA (QVH39_14520).
* alpha,alpha'-Trehalose 6-phosphate => D-Glucose + D-Glucose 6-phosphate. H2O + alpha,alpha'-Trehalose 6-phosphate <=> D-Glucose + D-Glucose 6-phosphate (R00837, EC 3.2.1.122, 3.2.1.93). Catalysed by trehalose-6-phosphate hydrolase: treC (QVH39_02460); maltose-6'-phosphate glucosidase: QVH39_17300, QVH39_00100.
* alpha,alpha'-Trehalose 6-phosphate => alpha,alpha-Trehalose. alpha,alpha'-Trehalose 6-phosphate + H2O <=> alpha,alpha-Trehalose + Orthophosphate (R02778, EC 3.1.3.12). Catalysed by trehalose 6-phosphate phosphatase: otsB (QVH39_14525).
* alpha,alpha-Trehalose => alpha,alpha'-Trehalose 6-phosphate. alpha,alpha-Trehalose + Protein N(pi)-phospho-L-histidine <=> alpha,alpha'-Trehalose 6-phosphate + Protein histidine (R02780, EC 2.7.1.201). Catalysed by sugar PTS system EIIA component: crr (QVH39_16720); trehalose PTS system EIIBC or EIIBCA component: treB (QVH39_02465).
* Cellobiose => D-Glucose. Cellobiose + H2O <=> 2 D-Glucose (R00306, EC 3.2.1.21). Catalysed by beta-glucosidase: bglX (QVH39_15570).
* Cellobiose => 6-Phospho-beta-D-glucosyl-(1,4)-D-glucose. Protein N(pi)-phospho-L-histidine + Cellobiose <=> Protein histidine + 6-Phospho-beta-D-glucosyl-(1,4)-D-glucose (R11172, EC 2.7.1.205). Catalysed by cellobiose PTS system EIIA component: QVH39_00225, QVH39_01055, chbA (QVH39_09235), QVH39_11670; cellobiose PTS system EIIB component: QVH39_00240, QVH39_01060, chbB (QVH39_09225), QVH39_10805, QVH39_11660; cellobiose PTS system EIIC component: celB (QVH39_17025), QVH39_18865, QVH39_00235, QVH39_03005, QVH39_06835, chbC (QVH39_09230), QVH39_11655, QVH39_11665.
* 6-Phospho-beta-D-glucosyl-(1,4)-D-glucose => D-Glucose 6-phosphate + D-Glucose. 6-Phospho-beta-D-glucosyl-(1,4)-D-glucose + H2O <=> D-Glucose + D-Glucose 6-phosphate (R00839, EC 3.2.1.86). Catalysed by 6-phospho-beta-glucosidase: QVH39_09245; 6-phospho-beta-glucosidase: QVH39_17055, QVH39_18335, QVH39_18860, bglA (QVH39_19105), QVH39_22200, QVH39_00230, QVH39_06830, QVH39_11640, ascB (QVH39_15610).
* Cellodextrin => Cellobiose + D-Glucose. Cellodextrin + (n-2) H2O <=> (n-2) D-Glucose + Cellobiose (R02887, EC 3.2.1.21). Catalysed by beta-glucosidase: bglX.
* Starch <=> Dextrin + Maltose (R02112, EC 3.2.1.1). Catalysed by alpha-amylase: QVH39_00795, amyA (QVH39_14730); maltose alpha-D-glucosyltransferase / alpha-amylase: QVH39_11205.
* Maltose => D-Glucose. Maltose + H2O <=> 2 D-Glucose (R00028, EC 3.2.1.20). Catalysed by alpha-glucosidase: malZ (QVH39_04680), QVH39_06860.
* Maltose <=> alpha,alpha-Trehalose (R01557, EC 5.4.99.16). Catalysed by maltose alpha-D-glucosyltransferase / alpha-amylase: QVH39_11205.
* Maltose => Maltose 6'-phosphate. Protein N(pi)-phospho-L-histidine + Maltose <=> Protein histidine + Maltose 6'-phosphate (R04111, EC 2.7.1.208). Catalysed by alpha-glucoside PTS system EIICB component: QVH39_00095; sugar PTS system EIIA component: crr; maltose/glucose PTS system EIICB component: QVH39_17295, QVH39_18585, malX (QVH39_09935).
* Maltose 6'-phosphate => D-Glucose + D-Glucose 6-phosphate. H2O + Maltose 6'-phosphate <=> D-Glucose + D-Glucose 6-phosphate (R00838, EC 3.2.1.122). Catalysed by maltose-6'-phosphate glucosidase: QVH39_17300, QVH39_00100.
* Maltose => D-Glucose + Amylose. Amylose + n D-Glucose <=> n Maltose (R05196, EC 2.4.1.25). Catalysed by 4-alpha-glucanotransferase: malQ.
* Maltodextrin => Maltose. Maltodextrin + H2O <=> Maltose (R11262, EC 3.2.1.1). Catalysed by alpha-amylase: QVH39_00795, amyA; maltose alpha-D-glucosyltransferase / alpha-amylase: QVH39_11205.
* Sucrose => D-Glucose + D-Fructose. Sucrose + H2O <=> D-Fructose + D-Glucose (R00801, EC 3.2.1.20, 3.2.1.26). Catalysed by alpha-glucosidase: malZ, QVH39_06860; beta-fructofuranosidase: QVH39_12025, QVH39_15475.
* D-Fructose => D-Fructose 6-phosphate. ATP + D-Fructose <=> ADP + D-Fructose 6-phosphate (R00760, EC 2.7.1.4). Catalysed by fructokinase: mak (QVH39_04645), QVH39_11675, QVH39_12040.
* Sucrose => Sucrose 6-phosphate. Sucrose + Protein N(pi)-phospho-L-histidine <=> Sucrose 6-phosphate + Protein histidine (R00811, EC 2.7.1.211). Catalysed by sucrose PTS system EIIBCA or EIIBC component: QVH39_17450, QVH39_12030.
* Sucrose 6-phosphate => D-Fructose + D-Glucose 6-phosphate. Sucrose 6-phosphate + H2O <=> D-Fructose + D-Glucose 6-phosphate (R03921, EC 3.2.1.26). Catalysed by beta-fructofuranosidase: QVH39_12025, QVH39_15475.
* UDP-glucose => Cellulose. UDP-glucose + Cellulose <=> UDP + Cellulose (R02889, EC 2.4.1.12). Catalysed by cellulose synthase (UDP-forming): bcsA (QVH39_22040).
* beta-D-Glucoside => D-Glucose. beta-D-Glucoside + H2O <=> D-Glucose + ROH (R03527, EC 3.2.1.21). Catalysed by beta-glucosidase: bglX.

The pathway described above: Starch and sucrose metabolism - Enterobacter pseudoroggenkampii
KEGG pathway epu00500
Class: Metabolism > Carbohydrate metabolism

[Modules complete in this genome]
* Trehalose biosynthesis, D-glucose-1P => trehalose (M00565)
* Glycogen degradation, glycogen => glucose-6P (M00855)
* Glycogen biosynthesis, glucose-1P => glycogen/starch (M00854)
